Valine, leucine and isoleucine degradation in Desulfocarbo indianensis SCBM
Subsystem of EMBL GEMs Desulfocarbo indianensis SCBM, a genome-scale metabolic model of Desulfocarbo indianensis SCBM. It holds 4 reactions and 4 genes.
The model file names no subsystems; reactions are grouped by the subsystem or pathway that their identifiers have in BiGG, VMH, KEGG or MetaCyc, so a group may be only a fragment of its pathway.

1. 3-hydroxyacyl-CoA dehydratase (3-hydroxyisobutyryl-CoA) (mitochondria), EC 4.2.1.17
   H2O + 2-Methylprop-2-enoyl-CoA → (S)-3-Hydroxyisobutyryl-CoA  (cytosol)

2. 2 Methylprop 2 enoyl CoA  2 Methylbut 2 enoyl CoA, EC 4.2.1.17
   H2O + Trans-2-Methylbut-2-enoyl-CoA ⇌ (S)-3-Hydroxy-2-methylbutyryl-CoA  (cytosol)
   Genes: WP_049675788.1

3. 3 hydroxyacyl CoA dehydrogenase  2 Methylacetoacetyl CoA, EC 1.1.1.35
   NAD+ + (S)-3-Hydroxy-2-methylbutyryl-CoA ⇌ H+ + NADH + 2-Methyl-3-acetoacetyl-CoA  (cytosol)
   Genes: WP_049675058.1

4. 2-Methylacetyl-CoA thiolase, EC 2.3.1.9
   CoA + 2-Methyl-3-acetoacetyl-CoA → Acetyl-CoA + Propanoyl-CoA  (cytosol)
   Genes: WP_049675057.1 or WP_049676627.1

Genes: WP_049675788.1, WP_049675058.1, WP_049675057.1, WP_049676627.1